One subsystem of EMBL GEMs Avibacterium paragallinarum JF4211, a genome-scale metabolic model of Avibacterium paragallinarum JF4211: 3 reactions and 3 genes.
The model file names no subsystems; reactions are grouped by the subsystem or pathway that their identifiers have in BiGG, VMH, KEGG or MetaCyc, so a group may be only a fragment of its pathway.

1. Methylglyoxal synthase, EC 4.2.3.3
   Dihydroxyacetone phosphate => Methylglyoxal + Phosphate  (cytosol)
   Genes: mgsA [WP_017807593_1] (can also be spontaneous)

2. Lactoylglutathione lyase, EC 4.4.1.5
   Reduced glutathione + Methylglyoxal => (R)-S-Lactoylglutathione  (cytosol)
   Genes: WP_017806198.1

3. Hydroxyacylglutathione hydrolase, EC 3.1.2.6
   H2O + (R)-S-Lactoylglutathione => Reduced glutathione + H+ + D-Lactate  (cytosol)
   Genes: WP_017806525.1

Genes: WP_017806525.1, WP_017806198.1, mgsA

Subsystem: Methylglyoxal Metabolism